EMBL GEMs Pseudoxanthomonas suwonensis 11 1: Nitrogen metabolism
Organism: Pseudoxanthomonas suwonensis 11 1
9 reactions and 9 genes.
The model file names no subsystems; reactions are grouped by the subsystem or pathway that their identifiers have in BiGG, VMH, KEGG or MetaCyc, so a group may be only a fragment of its pathway.

- Agmatine + H2O => H+ + Ammonium + N-Carbamoylputrescine in the cytosol. Agmatine deaminase (EC 3.5.3.12), encoded by WP_013535056.1.
- 2 H+ + 2 H2O + N-Carbamoylputrescine => Bicarbonate + Ammonium + Putrescine in the cytosol. N-carbamoylputrescine amidohydrolase, encoded by WP_013535055.1.
- Allantoin + H2O => Allantoate + H+ in the cytosol. Allantoinase (EC 3.5.2.5), encoded by WP_013534894.1.
- CO2 + 5,10-Methylenetetrahydrofolate + NADH + Ammonium => Glycine + NAD+ + 5,6,7,8-Tetrahydrofolate in the cytosol. GLYCL 2 (EC 2.1.2.10), encoded by WP_041764368.1.
- 2 H+ + Nitrate + 2 Reduced ferredoxin => H2O + Nitrite + 2 Oxidized ferredoxin in the cytosol. Ferredoxin-nitrate reductase (EC 1.7.7.2), encoded by WP_013534065.1.
- Ubiquinol-8 [cytosol] + Nitrate [periplasm] => Ubiquinone-8 [cytosol] + H2O [periplasm] + Nitrite [periplasm]. Nitrate reductase (Ubiquinol-8), encoded by WP_013534070.1 and WP_013534071.1 and WP_013534072.1.
- Menaquinol 8 [cytosol] + Nitrate [periplasm] => Menaquinone 8 [cytosol] + H2O [periplasm] + Nitrite [periplasm]. Nitrate reductase (Menaquinol-8) (periplasm) (EC 1.7.99.4), encoded by WP_013534070.1 and WP_013534071.1 and WP_013534072.1.
- Menaquinol 8 [cytosol] + 2 Nitric oxide [periplasm] => Menaquinone 8 [cytosol] + H2O [periplasm] + Nitrous oxide [periplasm]. Nitric Oxide reductase (cytochrome b) periplasmic, encoded by WP_013534054.1.
- 2 H+ + H2O + (-)-Ureidoglycolate => CO2 + Glyoxylate + 2 Ammonium in the cytosol. Ureidoglycolate hydrolase (EC 3.5.3.19), no gene assigned.